MapMan bin: Solute transport > carrier-mediated transport > CDF superfamily > CDF family > manganese cation transporter (Mn-CDF)
Species: Zea mays
Database: MapMan bin assignment (PLAZA 5.0)
Identifier: 24.2.9.2.2
Parent bin: Solute transport > carrier-mediated transport > CDF superfamily > CDF family

Genes assigned to this bin (4):
LOC100381541, LOC100284569, LOC100273180, LOC103651034
